Thiamine metabolism in Toxoplasma gondii ME49
Subsystem of Path2Models BMID000000140399, a genome-scale metabolic model of Toxoplasma gondii ME49. It holds 5 reactions and 6 genes.
The model assigns no subsystems; reactions are grouped by the KEGG pathway of their KEGG reaction, so a group may be only a fragment of its pathway. Arrows are two-way because the pipeline did not curate directions.

- Thiamin triphosphate + ADP <-> ATP + Thiamine diphosphate in the intracellular. ATP:thiamine-diphosphate phosphotransferase (EC 2.7.4.15, 2.7.6.2), encoded by TGME49_215250 [TGME49_015250].
- H(+) + AMP + Thiamine diphosphate <-> ATP + Thiamine in the intracellular. ATP:thiamine diphosphotransferase (EC 2.7.6.2), encoded by TGME49_215250 [TGME49_015250].
- Thiamin triphosphate + H2O <-> H(+) + Thiamine diphosphate + phosphate in the intracellular. Thiamin-triphosphate phosphohydrolase (EC 3.6.1.28), encoded by TGME49_215250 [TGME49_015250].
- L-cysteine zwitterion + [Enzyme]-cysteine <-> L-alanine zwitterion + [Enzyme]-S-sulfanylcysteine in the intracellular. L-cysteine:[ThiI] sulfurtransferase (EC 2.8.1.7), encoded by TGME49_211090 [TGME49_011090] or TGME49_216170 [TGME49_016170] or TGME49_300120 [TGME49_100120].
- H(+) + pyruvate + D-glyceraldehyde 3-phosphate <-> CO(2) + 1-deoxy-D-xylulose 5-phosphate(2-) in the intracellular. 1-Deoxy-D-xylulose-5-phosphate pyruvate-lyase (carboxylating) (EC 2.2.1.7), encoded by TGME49_208820 [TGME49_008820] or MetaCyc_25_M01830_MONOMER.